One subsystem of 1852388.3 (emmamglass/ProbioticsAndWomensHealth), a genome-scale metabolic model of Leptotrichia massiliensis: 7 reactions and 8 genes.
The model file names no subsystems; reactions are grouped by the subsystem or pathway that their identifiers have in BiGG, VMH, KEGG or MetaCyc, so a group may be only a fragment of its pathway.
Gene identifiers with a prefix, such as hae:halTADL_3051, appear to be sequence matches in KEGG and can belong to other species.

1. Formyltetrahydrofolate Hydrolase, EC 3.5.1.10
   H2O + 10-Formyltetrahydrofolate ⇌ Formate + H+ + Tetrahydrofolate  (cytosol)
   Genes: hae:halTADL_3051

2. Nad+ Oxidoreductase, EC 1.17.1.9, 1.2.1.2
   NAD + Formate → NADH + CO2  (cytosol)
   Genes: tos:Theos_1375

3. Aminomethyltransferase, EC 1.4.4.2, 1.8.1.4, 2.1.2.10
   NAD + Glycine + Tetrahydrofolate ⇌ NADH + CO2 + NH3 + 5-10-Methylenetetrahydrofolate  (cytosol)
   Genes: lte:JMUB4039_0651

4. Phosphoglycolate Phosphatase, Glyoxysomal, EC 3.1.3.18
   2-Phosphoglycolate + H2O → Phosphate + Glycolate  (cytosol)
   Genes: psab:PSAB_17015 or lhf:JCM16775_1080

5. Glycolate dehydrogenase (NAD), EC 1.1.1.26, 1.1.1.29, 1.1.99.14
   NAD + Glycolate ⇌ NADH + Glyoxalate + H+  (cytosol)
   Genes: lhf:JCM16775_1589

6. (2S)-ethylmalonyl-CoA epimerase, EC 5.1.99.1
   Ethylmalonyl-CoA ⇌ (2R)-ethylmalonyl-CoA  (cytosol)
   Genes: vil:CFK37_07065

7. 1,2-Ethanediol:Nad+ Oxidoreductase, EC 1.1.1.77
   1,2-Ethanediol + NAD ⇌ NADH + H+ + Glycolaldehyde  (cytosol)
   Genes: lhg:JMUB5056_1781

Subsystem: Glyoxylate and dicarboxylate metabolism